Lipoprotein biosynthesis (signal peptide cleavage) in Caldimonas caldifontis

Class: Protein modification. Proteins placed by automatic annotation (unreviewed entries).

Other members. Genes: lspA (C1704_11100, A0A2S5SUF5), lspA (C1704_01025, A0A2S5SZN1)
